Polypeptide chain elongation in Heliorestis convoluta

Class: Protein biosynthesis. Proteins placed by automatic annotation (unreviewed entries).

Other members. Genes: efp (FTV88_0386, A0A5Q2N1Z8)
